Neuroactive ligand-receptor interaction - Crocodylus porosus (Australian saltwater crocodile)
KEGG pathway cpoo04080
Organism: Crocodylus porosus (Australian saltwater crocodile) (Eukaryotes > Animals > Reptiles > Crocodylia)
The steps and any description are KEGG's general ones. This genome's genes are matched to them by orthology.
Class: Environmental Information Processing > Signaling molecules and interaction

Interactions and regulation (reference wiring, genes placed by orthology)
- Key: -> activation, -| inhibition, => induced expression, =| repressed expression, --- binding, -+- dissociation, ..> indirect effect, -/- lost interaction, ... state change.
- Acetylcholine -> CHRM2 group (CHRM2, CHRM3, CHRM4, CHRM5)
- L-Adrenaline/L-Noradrenaline -> ADRA1A group (ADRA1A, ADRA1B, ADRA1D, ADRA2A, ADRA2B, ADRA2C, ADRB1, ADRB2)
- Dopamine -> DRD1 group (DRD1, DRD2, DRD3, DRD4, DRD5, 109323851 [DRD5], 109324566 [DRD5])
- GHRL -> GHSR/109310902 [GHSR]
- KISS1 -> KISS1R
- POMC -> MC1R group (MC1R, MC2R, MC3R, MC5R)
- F2 group (F2, PLG, 109314374 [PRSS1_2_3], 109320466 [CTSG], 109307908 [GZMA]) -> F2R group (F2R, F2RL1, F2RL2, F2RL3)
- UTS2/UTS2B -> 109314833 [UTS2R] group (109314833 [UTS2R], 109315133 [UTS2R], 109315225 [UTS2R], 109316645 [UTS2R])
- AVP -> AVPR1A/AVPR1B/109315591 [AVPR2]
- Anandamide/2-Arachidonoylglycerol -> CNR1/CNR2
- 2-Acetyl-1-alkyl-sn-glycero-3-phosphocholine -> PTAFR
- CALCB group (CALCB, ADM, IAPP, 109320836 [ADM]) -> CALCR/CALCRL
- UCN/UCN3 -> CRHR2/109318976 [CRHR1]
- Calcitonin -> CALCR/CALCRL
- LYPD6/LYPD6B -> CHRNA1 group (CHRNA1, CHRNA2, CHRNA3, CHRNA4, CHRNA5, CHRNA6, CHRNA7, CHRNA9, CHRNA10, CHRNB2, CHRNB3, CHRNB4, CHRND, CHRNG, 109323690 [CHRNA7])
- N-Acetylaspartylglutamate -> GRIN1 group (GRIN1, GRIN2A, GRIN2B, GRIN2C, GRIN3A, GRIN3B)
- 4-Aminobutanoate -> GABRA2 group (GABRA2, GABRA4, GABRA1, GABRA6, GABRA5, GABRA3, GABRB1, GABRB2, GABRB3, GABRD, GABRG1, GABRG2, GABRP, GABRR3, GABRR1, 109313636 [GABRE], 109305469 [GABRG], 109311860 [GABRR], 109313632 [GABRQ])
- Acetylcholine -> CHRNA1 group
- Serotonin -> HTR1A group (HTR1A, HTR1E, HTR1B, HTR1D, HTR1F, HTR2B, HTR2C, HTR4, HTR5A, HTR6, HTR7, 109322378 [HTR7])
- Histamine -> HRH1 group (HRH1, HRH2, HRH4, HRH3, 109322171 [HRH2], 109310341 [HRH3])
- Tyramine/Tryptamine/Octopamine -> 109312024 [TAAR]/109312164 [TAAR]
- MLN -> MLNR
- NMU/NMS -> NMUR1/NMUR2
- NPFF/NPVF -> NPFFR1/NPFFR2/109317425 [NPFFR1]
- PRLH -> PRLHR/109321633 [PRLHR]/109323888 [PRLHR]
- PMCH -> MCHR1 group (MCHR1, MCHR2, 109314647 [MCHR1], 109314772 [MCHR1], 109315217 [MCHR1])
- GNRH2/GNRH1 -> 109309182 [GNRHR]/109324103 [GNRHR]
- TRH -> TRHR/109310369 [TRHR]/109313151 [TRHR]
- GCG -> 109313435 [GCGR]
- GCG -> GLP1R
- ATP/UTP/ADP -> P2RX3 group (P2RX3, P2RX4, P2RX5, P2RX7)
- L-Glutamate -> GRIA1 group (GRIA1, GRIA2, GRIA3, GRIA4, GRIK1, GRIK2, GRIK3, GRIK4, GRIK5, GRID1, GRID2, GRIN1, GRIN2A, GRIN2B, GRIN2C, GRIN3A, GRIN3B)
- L-Aspartate -> GRIA1 group
- L-Cysteate -> GRIA1 group
- L-Homocysteic acid -> GRIA1 group
- AGT -> AGTR1/AGTR2
- NPY -> NPY1R group (NPY1R, NPY2R, NPY5R, GPR83, 109310157 [NPY2R], 109324372 [NPY4R], 109310290 [NPY6R], 109310875 [GPR83], 109311092 [GPR83])
- NPS -> NPSR1
- FSHB/CGA -> FSHR
- TSHB/CGA -> TSHR
- GPHB5 -> TSHR
- Melatonin -> MTNR1A group (MTNR1A, GPR50, MTNR1B, 109309833 [MTNR1A])
- 1-Acyl-sn-glycerol 3-phosphate -> LPAR4 group (LPAR4, LPAR1, LPAR2, LPAR3)
- PTH -> PTH1R/109318953 [PTH1R]
- ADCYAP1 -> ADCYAP1R1
- Glycine -> GLRA1 group (GLRA1, GLRA2, GLRA3, GLRB)
- beta-Alanine -> GLRA1 group
- Taurine -> GLRA1 group
- N-Arachidonyldopamine -> TRPV1
- NMB/GRP -> NMBR/GRPR/BRS3
- 109308479 [KNG]/109308480 [KNG] -> BDKRB1/BDKRB2
- Bombesin -> NMBR/GRPR/BRS3
- NTS -> NTSR1
- POMC/PENK/PDYN -> OPRD1 group (OPRD1, OPRK1, OPRM1, OPRL1)
- QRFP -> QRFPR
- Morphine -> OPRD1 group
- Endomorphin-1/Endomorphin-2 -> OPRD1 group
- Prostaglandin E2 -> PTGER3/PTGER4
- Sphingosine 1-phosphate/Sphinganine 1-phosphate -> S1PR1/S1PR3/S1PR4
- VIP -> VIPR2 group (VIPR2, 109314012 [VIPR1], 109314775 [VIPR1], 109323191 [VIPR1])
- N-Oleoyldopamine -> TRPV1
- Anandamide -> TRPV1
- Porphyrin -> TSPO/TSPO2
- Palmitoylethanolamide -> TRPV1
- CCK -> CCKAR
- 109322375 [OXT] -> OXTR
- SST/109314474 [CORT] -> SSTR1 group (SSTR1, SSTR2, SSTR3, SSTR4, SSTR5)
- HCRT -> HCRTR2
- Prostaglandin F2alpha -> PTGFR
- Thromboxane A2 -> TBXA2R
- AGT -> 109320069 [MAS1]
- INSL5/109318699 [RLN3] -> RXFP1 group (RXFP1, RXFP2, RXFP3, 109310881 [RXFP2], 109324866 [RXFP3])
- L-Glutamate/L-Aspartate/L-Cysteate -> GRM1 group (GRM1, GRM2, GRM3, GRM4, GRM5, GRM7, GRM8)
- 109322439 [GH] -> GHR
- Cortisol -> NR3C1
- Triiodothyronine/Thyroxine -> THRA/THRB
- EDN1/EDN2 -> EDNRA/EDNRB/109313650 [EDNRB]
- GAL/109320838 [GAL] -> GALR1 group (GALR1, GALR2, GALR3, 109310334 [GALR1], 109316296 [GALR2])
- SPX/109318123 [SPX] -> GALR1 group
- TAC1 -> 109317352 [TACR1]
- TAC1 -> TACR2
- Adenosine -> ADORA1 group (ADORA1, ADORA2A, ADORA2B, 109314489 [ADORA2A], 109317883 [ADORA3], 109317884 [ADORA3])
- ATP/UTP/ADP -> P2RY2 group (P2RY2, P2RY1, P2RY4, P2RY6, LPAR6, LPAR4, P2RY14, P2RY8, P2RY13, 109314114 [P2RY2], 109314418 [LPAR6], 109310908 [P2RY10], 109310909 [P2RY10], 109306128 [P2RY8])
- Leukotriene C4/Leukotriene D4/Leukotriene E4 -> CYSLTR1/CYSLTR2
- 4-Aminobutanoate -> GABBR1/GABBR2/GPR156
- PRL -> PRLR
- Progesterone -> PGRMC2
- Progesterone -> PAQR6/PAQR9
- Progesterone -> the complex of PGRMC2 + TMEM97

Genes
- CHRM2 (109316512): muscarinic acetylcholine receptor M2 [K04130]
- CHRM3 (109319951): muscarinic acetylcholine receptor M3 [K04131]
- CHRM4 (109321598): muscarinic acetylcholine receptor M4 [K04132]
- CHRM5 (109320980): muscarinic acetylcholine receptor M5 [K04133]
- ADRA1A (109324538): alpha-1A adrenergic receptor [K04135]
- ADRA1B (109309987): alpha-1B adrenergic receptor [K04136]
- ADRA1D (109322358): alpha-1D adrenergic receptor [K04137]
- ADRA2A (109324308): alpha-2A adrenergic receptor [K04138]
- ADRA2B (109324646): alpha-2B adrenergic receptor [K04139]
- ADRA2C (109321809): alpha-2C adrenergic receptor [K04140]
- ADRB1 (109324345): beta-1 adrenergic receptor [K04141]
- ADRB2 (109310004): beta-2 adrenergic receptor [K04142]
- DRD1 (109310029): D(1A) dopamine receptor [K04144]
- DRD2 (109318092): D(2) dopamine receptor isoform X1 [K04145]
- DRD3 (109319311): D(3) dopamine receptor [K04146]
- DRD4 (109318210): D(4) dopamine receptor [K04147]
- DRD5 (109321815): D(1B) dopamine receptor [K05840]
- 109323851: D(1)-like dopamine receptor [K05840]
- 109324566: D(1) dopamine receptor-like [K05840]
- HRH1 (109311412): histamine H1 receptor [K04149]
- 109322171: octopamine receptor-like isoform X1 [K04150]
- HRH2 (109310227): histamine H2 receptor [K04150]
- 109310341: histamine H3 receptor-like [K04151]
- HRH4 (109318098): histamine H4 receptor [K04151]
- HRH3 (109318710): histamine H3 receptor [K04151]
- HTR1A (109308215): 5-hydroxytryptamine receptor 1A [K04153]
- HTR1E (109311839): 5-hydroxytryptamine receptor 1E [K04153]
- HTR1B (109312118): 5-hydroxytryptamine receptor 1B [K04153]
- HTR1D (109318443): 5-hydroxytryptamine receptor 1D [K04153]
- HTR1F (109305683): 5-hydroxytryptamine receptor 1F [K04153]
- HTR2B (109308526): 5-hydroxytryptamine receptor 2B [K04157]
- HTR2C (109310978): 5-hydroxytryptamine receptor 2C isoform X1 [K04157]
- HTR4 (109309989): 5-hydroxytryptamine receptor 4 [K04160]
- HTR5A (109324549): 5-hydroxytryptamine receptor 5A [K04161]
- HTR6 (109314365): 5-hydroxytryptamine receptor 6 [K04162]
- 109322378: 5-hydroxytryptamine receptor 7-like [K04163]
- HTR7 (109324278): 5-hydroxytryptamine receptor 7 isoform X1 [K04163]
- 109312024: trace amine-associated receptor 1-like isoform X1 [K05051]
- 109312164: LOW QUALITY PROTEIN: trace amine-associated receptor 4-like [K05051]
- AGT (109320001): angiotensinogen [K09821]
- AGTR1 (109308574): type-1 angiotensin II receptor [K04166]
- AGTR2 (109310981): type-2 angiotensin II receptor [K04167]
- APLN (109310819): apelin [K05225]
- APELA (109309724): apelin receptor early endogenous ligand [K25355]
- NMB (109308803): neuromedin-B isoform X1 [K05223]
- GRP (109307709): gastrin-releasing peptide [K05224]
- NMBR (109319306): neuromedin-B receptor [K04168]
- GRPR (109306025): gastrin-releasing peptide receptor [K04169]
- BRS3 (109311010): bombesin receptor subtype-3 [K04170]
- 109308479: T-kininogen 2-like isoform X1 [K03898]
- 109308480: T-kininogen 2-like [K03898]
- BDKRB1 (109320977): B1 bradykinin receptor isoform X1 [K03915]
- BDKRB2 (109321730): B2 bradykinin receptor [K03916]
- C3AR1 (109316250): C3a anaphylatoxin chemotactic receptor [K04009]
- C5 (109314036): complement C5 isoform X1 [K03994]
- CCK (109311699): cholecystokinin [K05226]
- CCKAR (109322416): cholecystokinin receptor type A [K04194]
- EDN1 (109315569): endothelin-1 [K16366]
- EDN2 (109318546): endothelin-2 [K16367]
- EDNRA (109309654): endothelin-1 receptor [K04197]
- EDNRB (109306426): endothelin B receptor [K04198]
- 109313650: endothelin B receptor-like [K04198]
- 109320838: galanin peptides-like isoform X1 [K05244]
- GAL (109318187): galanin peptides isoform X1 [K05244]
- 109318123: spexin-like [K25694]
- SPX (109315914): spexin [K25694]
- GALR1 (109316595): galanin receptor type 1 isoform X1 [K04230]
- 109310334: galanin receptor type 1-like [K04230]
- GALR2 (109315095): galanin receptor type 2 [K04231]
- 109316296: allatostatin-A receptor-like [K04231]
- GALR3 (109316658): galanin receptor type 3 isoform X1 [K04232]
- GHRL (109311132): appetite-regulating hormone isoform X1 [K05254]
- GHSR (109308273): growth hormone secretagogue receptor type 1 [K04284]
- 109310902: growth hormone secretagogue receptor type 1-like [K04284]
- KISS1 (109317698): metastasis-suppressor KiSS-1 [K23140]
- KISS1R (109312293): kiSS-1 receptor [K08374]
- POMC (109311542): pro-opiomelanocortin [K05228]
- MC1R (109310319): melanocyte-stimulating hormone receptor [K04199]
- MC2R (109317003): adrenocorticotropic hormone receptor [K04200]
- MC3R (109318770): melanocortin receptor 3 [K04201]
- MC5R (109317010): melanocortin receptor 5 [K04203]
- MLN (109317807): promotilin isoform X1 [K05265]
- MLNR (109305516): motilin receptor [K05266]
- NMU (109321854): neuromedin-U [K05249]
- NMS (109306202): neuromedin-S [K25690]
- NMUR1 (109308709): neuromedin-U receptor 1 [K05052]
- NMUR2 (109310189): neuromedin-U receptor 2 isoform X1 [K05053]
- NPFF (109323203): pro-FMRFamide-related neuropeptide FF [K05247]
- NPVF (109308135): pro-FMRFamide-related neuropeptide VF [K25692]
- 109317425: neuropeptide FF receptor 1-like isoform X1 [K04240]
- NPFFR1 (109312498): neuropeptide FF receptor 1 [K04240]
- NPFFR2 (109309493): neuropeptide FF receptor 2 [K08375]
- NPS (109323789): neuropeptide S [K25691]
- NPSR1 (109312467): neuropeptide S receptor [K08376]
- NPY (109309817): pro-neuropeptide Y isoform X1 [K05232]
- NPY1R (109309718): neuropeptide Y receptor type 1 [K04204]
- NPY2R (109309694): neuropeptide Y receptor type 2 [K04205]
- 109310157: neuropeptide Y receptor type 2-like [K04205]
- 109324372: neuropeptide Y receptor type 4-like [K04206]
- NPY5R (109309719): neuropeptide Y receptor type 5 [K04207]
- 109310290: neuropeptide Y receptor type 6-like [K04208]
- 109310875: probable G-protein coupled receptor 83 [K04210]
- 109311092: probable G-protein coupled receptor 83 [K04210]
- GPR83 (109306762): probable G-protein coupled receptor 83 [K04210]
- NPBWR1 (109318664): neuropeptides B/W receptor type 1 [K05268]
- NPBWR2 (109318853): neuropeptides B/W receptor type 2 [K08377]
- NTS (109315438): neurotensin/neuromedin N [K05235]
- NTSR1 (109318713): neurotensin receptor type 1 [K04211]
- PENK (109318874): proenkephalin-A isoform X1 [K18832]
- PDYN (109318877): proenkephalin-B [K15840]
- OPRD1 (109318600): delta-type opioid receptor [K04213]
- OPRK1 (109318674): kappa-type opioid receptor [K04214]
- OPRM1 (109320101): mu-type opioid receptor [K04215]
- OPRL1 (109318854): nociceptin receptor [K04216]
- QRFP (109314159): orexigenic neuropeptide QRFP [K25693]
- QRFPR (109309343): pyroglutamylated RFamide peptide receptor isoform X1 [K08378]
- HCRT (109320365): orexin [K05246]
- HCRTR2 (109311740): orexin receptor type 2 [K04239]
- 109322375: neurophysin 1-like [K05243]
- OXTR (109311142): oxytocin receptor [K04229]
- SST (109308295): somatostatin [K05237]
- 109314474: somatostatin-2-like [K05238]
- SSTR1 (109320848): somatostatin receptor type 1 [K04217]
- SSTR2 (109314929): somatostatin receptor type 2 isoform X1 [K04218]
- SSTR3 (109316637): somatostatin receptor type 3 isoform X1 [K04219]
- SSTR4 (109316035): somatostatin receptor type 4 [K04220]
- SSTR5 (109314644): somatostatin receptor type 5 [K04221]
- TAC1 (109309080): protachykinin-1 isoform X1 [K05239]
- 109317352: substance-P receptor-like [K04222]
- TACR2 (109312551): LOW QUALITY PROTEIN: substance-K receptor [K04223]
- TAC3 (109324347): tachykinin-3 [K05240]
- UTS2 (109314534): urotensin-2 isoform X1 [K05248]
- UTS2B (109308555): urotensin-2B [K24267]
- 109314833: urotensin-2 receptor-like [K04241]
- 109315133: urotensin-2 receptor-like [K04241]
- 109315225: urotensin-2 receptor-like [K04241]
- 109316645: urotensin-2 receptor-like [K04241]
- AVP (109322418): vasopressin-neurophysin 2-copeptin [K05242]
- AVPR1A (109315979): vasopressin V1a receptor [K04226]
- AVPR1B (109317721): vasopressin V1b receptor [K04227]
- 109315591: arg8-vasotocin receptor-like [K04228]
- F2 (109321079): prothrombin [K01313; EC 3.4.21.5]
- 109320466: duodenase-1-like isoform X1 [K01319; EC 3.4.21.20]
- 109307908: granzyme A-like [K01352; EC 3.4.21.78]
- PLG (109320064): plasminogen isoform X1 [K01315; EC 3.4.21.7]
- 109314374: trypsin-3-like [K01312; EC 3.4.21.4]
- F2R (109308017): proteinase-activated receptor 1 [K03914]
- F2RL1 (109308015): proteinase-activated receptor 2 isoform X1 [K04234]
- F2RL2 (109308019): proteinase-activated receptor 3 [K04235]
- F2RL3 (109312367): proteinase-activated receptor 4 [K04236]
- PRLH (109322894): prolactin-releasing peptide [K05269]
- 109321633: prolactin-releasing peptide receptor-like [K04314]
- 109323888: prolactin-releasing peptide receptor-like [K04314]
- PRLHR (109324378): prolactin-releasing peptide receptor [K04314]
- PMCH (109316557): pro-MCH [K05229]
- 109314647: melanin-concentrating hormone receptor 1-like [K04320]
- 109314772: melanin-concentrating hormone receptor 1-like [K04320]
- 109315217: melanin-concentrating hormone receptor 1-like [K04320]
- MCHR1 (109316713): melanin-concentrating hormone receptor 1 [K04320]
- MCHR2 (109312135): melanin-concentrating hormone receptor 2 [K05054]
- FSHB (109320998): follitropin subunit beta [K05250]
- CGA (109311841): glycoprotein hormones alpha chain [K08522]
- FSHR (109319619): follicle-stimulating hormone receptor [K04247]
- TSHB (109317708): thyrotropin subunit beta [K05251]
- GPHB5 (109320656): glycoprotein hormone beta-5 [K25484]
- TSHR (109321576): thyrotropin receptor [K04249]
- PTGER3 (109307025): prostaglandin E2 receptor EP3 subtype [K04260]
- PTGER4 (109307860): prostaglandin E2 receptor EP4 subtype [K04261]
- PTGFR (109307357): prostaglandin F2-alpha receptor [K04262]
- TBXA2R (109320483): thromboxane A2 receptor [K04264]
- ADORA1 (109317591): adenosine receptor A1 [K04265]
- 109314489: adenosine receptor A3-like [K04266]
- ADORA2A (109312838): adenosine receptor A2a [K04266]
- ADORA2B (109317221): adenosine receptor A2b [K04267]
- 109317883: adenosine receptor A3-like [K04268]
- 109317884: adenosine receptor A3-like [K04268]
- 109314114: P2Y purinoceptor 2-like [K04269]
- P2RY2 (109305577): P2Y purinoceptor 2 [K04269]
- P2RY1 (109308353): P2Y purinoceptor 1 [K04270]
- P2RY4 (109310892): P2Y purinoceptor 4 [K04271]
- P2RY6 (109306888): P2Y purinoceptor 6 isoform X1 [K04272]
- 109314418: lysophosphatidic acid receptor 6-like [K04273]
- LPAR6 (109306523): lysophosphatidic acid receptor 6 [K04273]
- 109310908: putative P2Y purinoceptor 10 [K04274]
- 109310909: putative P2Y purinoceptor 10 [K04274]
- P2RY14 (109308344): P2Y purinoceptor 14 [K04299]
- 109306128: P2Y purinoceptor 8-like [K08386]
- P2RY8 (109306129): P2Y purinoceptor 8 [K08386]
- P2RY13 (109308347): P2Y purinoceptor 13 [K08388]
- CNR1 (109311852): cannabinoid receptor 1 [K04277]
- CNR2 (109318379): cannabinoid receptor 2 [K04278]
- PTAFR (109318675): platelet-activating factor receptor [K04279]
- GNRH2 (109322347): progonadoliberin-2 [K05252]
- GNRH1 (109324551): progonadoliberin-1 [K05252]
- 109309182: gonadotropin-releasing hormone II receptor-like isoform X1 [K04280]
- 109324103: gonadotropin-releasing hormone II receptor-like [K04280]
- TRH (109311442): thyrotropin releasing hormone [K05253]
- TRHR (109321325): thyrotropin-releasing hormone receptor isoform X1 [K04282]
- 109310369: thyrotropin-releasing hormone receptor-like [K04282]
- 109313151: thyrotropin-releasing hormone receptor-like [K04282]
- MTNR1A (109321857): melatonin receptor type 1A [K04285]
- 109309833: LOW QUALITY PROTEIN: melatonin receptor type 1A-like [K04285]
- GPR50 (109313736): melatonin-related receptor [K04285]
- MTNR1B (109305549): melatonin receptor type 1B [K04286]
- LPAR1 (109323482): lysophosphatidic acid receptor 1 [K04289]
- LPAR2 (109324674): lysophosphatidic acid receptor 2 [K04291]
- LPAR3 (109307338): lysophosphatidic acid receptor 3 [K04294]
- LPAR4 (109310906): lysophosphatidic acid receptor 4 [K04275]
- S1PR1 (109307234): sphingosine 1-phosphate receptor 1 [K04288]
- S1PR3 (109323638): sphingosine 1-phosphate receptor 3 [K04290]
- S1PR4 (109320465): sphingosine 1-phosphate receptor 4 [K04293]
- 109320069: proto-oncogene Mas-like [K04303]
- 109318699: relaxin-3-like [K22000]
- INSL5 (109307645): insulin-like peptide INSL5 [K22001]
- RXFP1 (109309706): relaxin receptor 1 isoform X1 [K04306]
- 109310881: relaxin receptor 1-like isoform X1 [K04307]
- RXFP2 (109306606): relaxin receptor 2 isoform X1 [K04307]
- RXFP3 (109307672): relaxin-3 receptor 1 [K08397]
- 109324866: relaxin-3 receptor 1-like [K08397]
- CYSLTR1 (109310904): cysteinyl leukotriene receptor 1 [K04322]
- CYSLTR2 (109306526): cysteinyl leukotriene receptor 2 [K04323]
- CALCB (109321620): calcitonin gene-related peptide 2 isoform X1 [K12332]
- 109320836: ADM-like [K12333]
- ADM (109321589): ADM isoform X1 [K12333]
- IAPP (109316412): islet amyloid polypeptide [K08039]
- CALCR (109308847): calcitonin receptor [K04576]
- CALCRL (109322780): calcitonin gene-related peptide type 1 receptor [K04577]
- UCN (109312177): urocortin [K23142]
- UCN3 (109316150): urocortin-3 [K05257]
- 109318976: corticotropin-releasing factor receptor 1 [K04578]
- CRHR2 (109306505): corticotropin-releasing factor receptor 2 [K04579]
- 109319135: glucagon-like [K05258]
- GCG (109322599): glucagon [K05259]
- 109313435: glucagon receptor-like [K04583]
- GLP1R (109319079): glucagon-like peptide 1 receptor [K04581]
- GHRHR (109313255): growth hormone-releasing hormone receptor [K04584]
- PTH (109320758): parathyroid hormone [K05261]
- 109318953: parathyroid hormone/parathyroid hormone-related peptide receptor-like [K04585]
- PTH1R (109306370): parathyroid hormone/parathyroid hormone-related peptide receptor [K04585]
- ADCYAP1 (109317814): pituitary adenylate cyclase-activating polypeptide [K05262]
- ADCYAP1R1 (109305942): pituitary adenylate cyclase-activating polypeptide type I receptor isoform X1 [K04587]
- SCTR (109322955): secretin receptor isoform X1 [K04588]
- VIP (109319301): VIP peptides [K05264]
- 109314012: vasoactive intestinal polypeptide receptor 1-like [K04589]
- 109314775: vasoactive intestinal polypeptide receptor-like [K04589]
- 109323191: vasoactive intestinal polypeptide receptor 1-like [K04589]
- VIPR2 (109307036): vasoactive intestinal polypeptide receptor 2 [K04590]
- GRM1 (109319121): metabotropic glutamate receptor 1 [K04603]
- GRM2 (109311438): metabotropic glutamate receptor 2 [K04605]
- GRM3 (109315778): metabotropic glutamate receptor 3 [K04606]
- GRM4 (109317811): metabotropic glutamate receptor 4 [K04607]
- GRM5 (109306794): metabotropic glutamate receptor 5 isoform X1 [K04604]
- GRM7 (109311148): metabotropic glutamate receptor 7 isoform X1 [K04609]
- GRM8 (109315657): metabotropic glutamate receptor 8 isoform X1 [K04610]
- GABBR1 (109317644): gamma-aminobutyric acid type B receptor subunit 1 isoform X1 [K04615]
- GABBR2 (109313568): gamma-aminobutyric acid type B receptor subunit 2 [K04615]
- GPR156 (109319206): probable G-protein coupled receptor 156 isoform X1 [K04617]
- PAQR6 (109323691): progestin and adipoQ receptor family member 6 [K26169]
- PAQR9 (109308309): progestin and adipoQ receptor family member 9 [K26170]
- GRIN1 (109313823): glutamate receptor ionotropic, NMDA 1 isoform X1 [K05208]
- GRIN2A (109313494): glutamate receptor ionotropic, NMDA 2A [K05209]
- GRIN2B (109315953): glutamate receptor ionotropic, NMDA 2B [K05210]
- GRIN2C (109315043): glutamate receptor ionotropic, NMDA 2C [K05211]
- GRIN3A (109323274): glutamate receptor ionotropic, NMDA 3A [K05213]
- GRIN3B (109312395): glutamate receptor ionotropic, NMDA 3B [K05214]
- GABRA2 (109322346): gamma-aminobutyric acid receptor subunit alpha-2 isoform X1 [K05175]
- GABRA4 (109322350): gamma-aminobutyric acid receptor subunit alpha-4 [K05175]
- GABRA1 (109309972): gamma-aminobutyric acid receptor subunit alpha-1 isoform X1 [K05175]
- GABRA6 (109310274): gamma-aminobutyric acid receptor subunit alpha-6 isoform X1 [K05175]
- GABRA5 (109306163): gamma-aminobutyric acid receptor subunit alpha-5 [K05175]
- GABRA3 (109313633): gamma-aminobutyric acid receptor subunit alpha-3 isoform X1 [K05175]
- GABRB1 (109322361): gamma-aminobutyric acid receptor subunit beta-1 [K05181]
- GABRB2 (109309973): gamma-aminobutyric acid receptor subunit beta-2 isoform X1 [K05181]
- GABRB3 (109306166): gamma-aminobutyric acid receptor subunit beta-3 [K05181]
- GABRD (109314250): gamma-aminobutyric acid receptor subunit delta [K05184]
- 109313636: gamma-aminobutyric acid receptor subunit gamma-4 isoform X1 [K05185]
- GABRG1 (109322281): gamma-aminobutyric acid receptor subunit gamma-1 [K05186]
- GABRG2 (109309971): gamma-aminobutyric acid receptor subunit gamma-2 isoform X1 [K05186]
- 109305469: gamma-aminobutyric acid receptor subunit gamma-3 [K05186]
- GABRP (109310267): gamma-aminobutyric acid receptor subunit pi [K05189]
- GABRR3 (109324956): gamma-aminobutyric acid receptor subunit rho-3 [K05190]
- GABRR1 (109311859): gamma-aminobutyric acid receptor subunit rho-1 [K05190]
- 109311860: gamma-aminobutyric acid receptor subunit rho-2 [K05190]
- 109313632: gamma-aminobutyric acid receptor subunit beta-4 isoform X1 [K05192]
- LYPD6 (109322939): ly6/PLAUR domain-containing protein 6 [K25367]
- LYPD6B (109323045): ly6/PLAUR domain-containing protein 6B [K25368]
- CHRNA1 (109323242): acetylcholine receptor subunit alpha [K04803]
- CHRNA2 (109311566): neuronal acetylcholine receptor subunit alpha-2 isoform X1 [K04804]
- CHRNA3 (109308903): neuronal acetylcholine receptor subunit alpha-3 [K04805]
- CHRNA4 (109318845): neuronal acetylcholine receptor subunit alpha-4 [K04806]
- CHRNA5 (109308749): neuronal acetylcholine receptor subunit alpha-5 [K04807]
- CHRNA6 (109323739): neuronal acetylcholine receptor subunit alpha-6 [K04808]
- CHRNA7 (109308756): CHRNA7-FAM7A fusion protein [K04809]
- 109323690: neuronal acetylcholine receptor subunit alpha-7-like isoform X1 [K04809]
- CHRNA9 (109321948): neuronal acetylcholine receptor subunit alpha-9 [K04810]
- CHRNA10 (109306876): neuronal acetylcholine receptor subunit alpha-10 isoform X1 [K04811]
- CHRNB2 (109324757): neuronal acetylcholine receptor subunit beta-2 [K04813]
- CHRNB3 (109323770): neuronal acetylcholine receptor subunit beta-3 [K04814]
- CHRNB4 (109308902): neuronal acetylcholine receptor subunit beta-4 [K04815]
- CHRND (109308708): acetylcholine receptor subunit delta [K04816]
- CHRNG (109308707): acetylcholine receptor subunit gamma [K04818]
- P2RX3 (109318120): P2X purinoceptor 3 [K05217]
- P2RX4 (109312622): P2X purinoceptor 4 isoform X1 [K05218]
- P2RX5 (109317209): P2X purinoceptor 5 isoform X1 [K05219]
- P2RX7 (109312623): P2X purinoceptor 7 [K05220]
- GRIA1 (109310190): glutamate receptor 1 isoform X1 [K05197]
- GRIA2 (109309703): glutamate receptor 2 isoform X1 [K05198]
- GRIA3 (109313570): glutamate receptor 3 isoform X1 [K05199]
- GRIA4 (109306721): glutamate receptor 4 isoform X1 [K05200]
- GRIK1 (109305744): glutamate receptor ionotropic, kainate 1 isoform X1 [K05201]
- GRIK2 (109311897): glutamate receptor ionotropic, kainate 2 [K05202]
- GRIK3 (109318571): glutamate receptor ionotropic, kainate 3 [K05203]
- GRIK4 (109318046): LOW QUALITY PROTEIN: glutamate receptor ionotropic, kainate 4 [K05204]
- GRIK5 (109314484): glutamate receptor ionotropic, kainate 5 [K05205]
- GRID1 (109324047): glutamate receptor ionotropic, delta-1 isoform X1 [K05206]
- GRID2 (109321867): glutamate receptor ionotropic, delta-2 [K05207]
- GLRA1 (109310298): glycine receptor subunit alpha-1 isoform X1 [K05193]
- GLRA2 (109306044): glycine receptor subunit alpha-2 [K05194]
- GLRA3 (109309605): LOW QUALITY PROTEIN: glycine receptor subunit alpha-3 [K05195]
- GLRB (109309702): glycine receptor subunit beta isoform X1 [K05196]
- TRPV1 (109317204): transient receptor potential cation channel subfamily V member 1 [K05222]
- TSPO (109316355): translocator protein [K05770]
- TSPO2 (109317802): translocator protein 2 [K05770]
- NR3C1 (109310051): glucocorticoid receptor [K05771]
- 109322439: somatotropin [K05438]
- GHR (109307870): growth hormone receptor [K05080]
- THRA (109320302): thyroid hormone receptor alpha isoform X1 [K05547]
- THRB (109310707): thyroid hormone receptor beta [K08362]
- LEPR (109307566): leptin receptor isoform X1 [K05062]
- PRL (109324730): prolactin [K05439]
- PRLR (109307827): prolactin receptor [K05081]
- PGRMC2 (109309320): membrane-associated progesterone receptor component 2 [K17278]
- TMEM97 (109317107): transmembrane protein 97 [K26171]
